Urea cycle in Celeribacter baekdonensis B30

Class: Nitrogen metabolism. Proteins placed by automatic annotation (unreviewed entries).

Sub-pathway: L-ornithine and urea from L-arginine
Step 1 of 1: arginase (EC 3.5.3.1). Genes: B30_05926 (K2K4T7)
  L-arginine + H2O = urea + L-ornithine [RHEA:20569]
